Organism: Chryseobacterium luteum. Proteins placed by automatic annotation (unreviewed entries).

Sub-pathway: L-serine from 3-phospho-D-glycerate
Step 2 of 3: phosphoserine transaminase (EC 2.6.1.52). Genes: serC (IX38_19095, A0A085Z3E3)
  O-phospho-L-serine + 2-oxoglutarate = 3-phosphooxypyruvate + L-glutamate [RHEA:14329]
  4-(phosphooxy)-L-threonine + 2-oxoglutarate = (R)-3-hydroxy-2-oxo-4-phosphooxybutanoate + L-glutamate [RHEA:16573]

Pathway: L-serine biosynthesis (amino-acid biosynthesis) in Chryseobacterium luteum.
